MapMan bin: RNA processing > pre-mRNA splicing > spliceosome assembly and disassembly > Intron-Lariat Spliceosome (ILS) complex
Species: Tripterygium wilfordii
Database: MapMan bin assignment (PLAZA 5.0)
Identifier: 16.2.7.3
Parent bin: RNA processing > pre-mRNA splicing > spliceosome assembly and disassembly
Child terms with annotated genes: RNA processing > pre-mRNA splicing > spliceosome assembly and disassembly > Intron-Lariat Spliceosome (ILS) complex > component ILP1 (1); RNA processing > pre-mRNA splicing > spliceosome assembly and disassembly > Intron-Lariat Spliceosome (ILS) complex > component STIPL (1); RNA processing > pre-mRNA splicing > spliceosome assembly and disassembly > Intron-Lariat Spliceosome (ILS) complex > helicase component Prp43 (2)

RNA processing > pre-mRNA splicing > spliceosome assembly and disassembly > Intron-Lariat Spliceosome (ILS) complex > component ILP1 (1):
- TWI53G1601

RNA processing > pre-mRNA splicing > spliceosome assembly and disassembly > Intron-Lariat Spliceosome (ILS) complex > component STIPL (1):
TWI38G1169

RNA processing > pre-mRNA splicing > spliceosome assembly and disassembly > Intron-Lariat Spliceosome (ILS) complex > helicase component Prp43 (2):
TWI14G0282, TWI59G0421
